Galactose metabolism in Lachnoanaerobaculum umeaense

Class: Carbohydrate metabolism. Proteins placed by automatic annotation (unreviewed entries).

Member: UDP-glucose--hexose-1-phosphate uridylyltransferase (EC 2.7.7.12). Genes: galT (D4A81_00065, A0A385PXY6)
  alpha-D-galactose 1-phosphate + UDP-alpha-D-glucose = alpha-D-glucose 1-phosphate + UDP-alpha-D-galactose [RHEA:13989]
Member: UDP-glucose 4-epimerase (EC 5.1.3.2). Genes: galE (D4A81_06420, A0A385Q013)
  UDP-alpha-D-glucose = UDP-alpha-D-galactose [RHEA:22168]
